Cytoskeleton organisation > actin and tubulin folding > post-CCT Tubulin folding pathway
Marchantia polymorpha, MapMan bin assignment (MapMan store resource 538)

Identifier: 20.3.3
Parent bin: Cytoskeleton organisation > actin and tubulin folding
Child terms with annotated genes: Cytoskeleton organisation > actin and tubulin folding > post-CCT Tubulin folding pathway > TFC tubulin folding cofactors (5); Cytoskeleton organisation > actin and tubulin folding > post-CCT Tubulin folding pathway > tubulin folding cofactor (ARL2) (1)

Cytoskeleton organisation > actin and tubulin folding > post-CCT Tubulin folding pathway > TFC tubulin folding cofactors (5):
- mapoly0002s0046
- mapoly0016s0206
- mapoly0057s0080
- mapoly0039s0061
- mapoly0038s0031

Cytoskeleton organisation > actin and tubulin folding > post-CCT Tubulin folding pathway > tubulin folding cofactor (ARL2) (1):
- mapoly0224s0005
